# Chromatin organisation > DNA methylation > RNA-independent DNA methylation > DNA methyltransferase (MET)

Organism: Trochodendron aralioides
Source: MapMan bin assignment (PLAZA 5.0)

Genes assigned to this bin (4):
TAR525G0001, TAR628G0348, TAR628G1524, TAR633G0967

Identifier: 12.5.2.2
Parent bin: Chromatin organisation > DNA methylation > RNA-independent DNA methylation
